Organism: Moschus moschiferus. Proteins placed by automatic annotation (unreviewed entries).

Sub-pathway: tetrahydrobiopterin from 7,8-dihydroneopterin triphosphate
Step 1 of 3: 6-pyruvoyltetrahydropterin synthase (EC 4.2.3.12). Genes: PTS (A0A8C6ML97)
  7,8-dihydroneopterin 3'-triphosphate = 6-pyruvoyl-5,6,7,8-tetrahydropterin + triphosphate + H(+) [RHEA:22048]

Not placed at a step:
Other members. Genes: ENSMMSG00000013370.1 (A0A8C6DK41), PTS (A0A8C6FZW0)

Pathway: tetrahydrobiopterin biosynthesis (cofactor biosynthesis) in Moschus moschiferus.
